Pyruvate fermentation to lactate in Mangrovicoccus algicola

Class: Fermentation. Proteins placed by automatic annotation (unreviewed entries).

Sub-pathway: (S)-lactate from pyruvate
Step 1 of 1: L-lactate dehydrogenase (EC 1.1.1.27). Genes: ldh (ICN82_15895, A0A8J6Z850)
  (S)-lactate + NAD(+) = pyruvate + NADH + H(+) [RHEA:23444]
